# Nucleotide excision repair - Streptococcus mutans NN2025 (serotype c)
KEGG pathway smc03420
Organism: Streptococcus mutans NN2025 (serotype c) (Prokaryotes > Bacteria > Bacilli > Streptococcus)
Projected from a reference pathway through KEGG orthologs, so not all of it need apply to this organism.
Class: Genetic Information Processing > Replication and repair

Nucleotide excision repair (NER) is a mechanism to recognize and repair bulky DNA damage caused by compounds, environmental carcinogens, and exposure to UV-light. In humans hereditary defects in the NER pathway are linked to at least three diseases: xeroderma pigmentosum (XP), Cockayne syndrome (CS), and trichothiodystrophy (TTD). The repair of damaged DNA involves at least 30 polypeptides within two different sub-pathways of NER known as transcription-coupled repair (TCR-NER) and global genome repair (GGR-NER). TCR refers to the expedited repair of lesions located in the actively transcribed strand of genes by RNA polymerase II (RNAP II). In GGR-NER the first step of damage recognition involves XPC-hHR23B complex together with XPE complex (in prokaryotes, uvrAB complex). The following steps of GGR-NER and TCR-NER are similar.

Genes:
- trcF (SmuNN2025_0006): putative transcription-repair coupling factor [K03723; EC 5.6.2.4]
- uvrA (SmuNN2025_0287): putative excinuclease ABC subunit A [K03701]
- uvrB (SmuNN2025_1202): excinuclease ABC subunit B [K03702]
- uvrC (SmuNN2025_0814): putative excinuclease ABC subunit C [K03703]
- pcrA (SmuNN2025_0870): ATP-dependent DNA helicase [K03657; EC 5.6.2.4]
- polI (SmuNN2025_1670): DNA polymerase I [K02335; EC 2.7.7.7]
- dnlJ (SmuNN2025_0563): DNA ligase [K01972; EC 6.5.1.2]
